One subsystem of EMBL GEMs Allokutzneria albata DSM 44149, a genome-scale metabolic model of Allokutzneria albata DSM 44149: 145 reactions and 84 genes.
The model file names no subsystems; reactions are grouped by the subsystem or pathway that their identifiers have in BiGG, VMH, KEGG or MetaCyc, so a group may be only a fragment of its pathway.

reaction | equation | compartment | EC | gene rule | PMID
1,2 diacylglycerol transport via flipping (periplasm to cytoplasm, n-C16:1) | 1,2-Diacyl-sn-glycerol (dihexadec-9-enoyl, n-C16:1) [periplasm] -> 1,2-Diacyl-sn-glycerol (dihexadec-9-enoyl, n-C16:1) [cytosol] | several | - | - | -
2-Acyl-sn-glycero-3-phosphatidate (n-C14:1) transporter via facilitated diffusion (periplasm) | 2-tetradec-7-enoyl-sn-glycerol 3-phosphate [periplasm] -> 2-tetradec-7-enoyl-sn-glycerol 3-phosphate [cytosol] | several | - | - | -
2-Acyl-sn-glycero-3-phosphatidate (n-C16:1) transporter via facilitated diffusion (periplasm) | 2-hexadec-9-enoyl-sn-glycerol 3-phosphate [periplasm] -> 2-hexadec-9-enoyl-sn-glycerol 3-phosphate [cytosol] | several | - | - | -
2-Acyl-sn-glycero-3-phosphoethanolamine (n-C12:0) transporter via facilitated diffusion (periplasm) | 2-Acyl-sn-glycero-3-phosphoethanolamine (n-C12:0) [periplasm] -> 2-Acyl-sn-glycero-3-phosphoethanolamine (n-C12:0) [cytosol] | several | - | - | -
2-Acyl-sn-glycero-3-phosphoethanolamine (n-C14:0) transporter via facilitated diffusion (periplasm) | 2-Acyl-sn-glycero-3-phosphoethanolamine (n-C14:0) [periplasm] -> 2-Acyl-sn-glycero-3-phosphoethanolamine (n-C14:0) [cytosol] | several | - | - | -
2-Acyl-sn-glycero-3-phosphoethanolamine (n-C14:1) transporter via facilitated diffusion (periplasm) | 2-Acyl-sn-glycero-3-phosphoethanolamine (n-C14:1) [periplasm] -> 2-Acyl-sn-glycero-3-phosphoethanolamine (n-C14:1) [cytosol] | several | - | - | -
2-Acyl-sn-glycero-3-phosphoethanolamine (n-C16:0) transporter via facilitated diffusion (periplasm) | 2-Acyl-sn-glycero-3-phosphoethanolamine (n-C16:0) [periplasm] -> 2-Acyl-sn-glycero-3-phosphoethanolamine (n-C16:0) [cytosol] | several | - | - | -
2-Acyl-sn-glycero-3-phosphoethanolamine (n-C16:1) transporter via facilitated diffusion (periplasm) | 2-Acyl-sn-glycero-3-phosphoethanolamine (n-C16:1) [periplasm] -> 2-Acyl-sn-glycero-3-phosphoethanolamine (n-C16:1) [cytosol] | several | - | - | -
2-Acyl-sn-glycero-3-phosphoethanolamine (n-C18:0) transporter via facilitated diffusion (periplasm) | 2-Acyl-sn-glycero-3-phosphoethanolamine (n-C18:0) [periplasm] -> 2-Acyl-sn-glycero-3-phosphoethanolamine (n-C18:0) [cytosol] | several | - | - | -
2-Acyl-sn-glycero-3-phosphoglycerol (n-C12:0) transporter via facilitated diffusion (periplasm) | 2-Acyl-sn-glycero-3-phosphoglycerol (n-C12:0) [periplasm] -> 2-Acyl-sn-glycero-3-phosphoglycerol (n-C12:0) [cytosol] | several | - | - | -
2-Acyl-sn-glycero-3-phosphoglycerol (n-C14:0) transporter via facilitated diffusion (periplasm) | 2-Acyl-sn-glycero-3-phosphoglycerol (n-C14:0) [periplasm] -> 2-Acyl-sn-glycero-3-phosphoglycerol (n-C14:0) [cytosol] | several | - | - | -
2-Acyl-sn-glycero-3-phosphoglycerol (n-C14:1) transporter via facilitated diffusion (periplasm) | 2-Acyl-sn-glycero-3-phosphoglycerol (n-C14:1) [periplasm] -> 2-Acyl-sn-glycero-3-phosphoglycerol (n-C14:1) [cytosol] | several | - | - | -
2-Acyl-sn-glycero-3-phosphoglycerol (n-C16:0) transporter via facilitated diffusion (periplasm) | 2-Acyl-sn-glycero-3-phosphoglycerol (n-C16:0) [periplasm] -> 2-Acyl-sn-glycero-3-phosphoglycerol (n-C16:0) [cytosol] | several | - | - | -
2-Acyl-sn-glycero-3-phosphoglycerol (n-C16:1) transporter via facilitated diffusion (periplasm) | 2-Acyl-sn-glycero-3-phosphoglycerol (n-C16:1) [periplasm] -> 2-Acyl-sn-glycero-3-phosphoglycerol (n-C16:1) [cytosol] | several | - | - | -
2-Acyl-sn-glycero-3-phosphoglycerol (n-C18:0) transporter via facilitated diffusion (periplasm) | 2-Acyl-sn-glycero-3-phosphoglycerol (n-C18:0) [periplasm] -> 2-Acyl-sn-glycero-3-phosphoglycerol (n-C18:0) [cytosol] | several | - | - | -
2-Acyl-sn-glycero-3-phosphoglycerol (n-C18:1) transporter via facilitated diffusion (periplasm) | 2-Acyl-sn-glycero-3-phosphoglycerol (n-C18:1) [periplasm] -> 2-Acyl-sn-glycero-3-phosphoglycerol (n-C18:1) [cytosol] | several | - | - | -
2DHGLCNkt tpp | H+ [periplasm] + 2-Dehydro-D-gluconate [periplasm] -> H+ [cytosol] + 2-Dehydro-D-gluconate [cytosol] | several | - | - | -
H+/Isovalerate symport (periplasm) | H+ [periplasm] + 3-Methylbutanoic acid [periplasm] -> H+ [cytosol] + 3-Methylbutanoic acid [cytosol] | several | - | WP_030427981.1 | -
Na+/Isovalerate symport (periplasm) | Sodium [periplasm] + 3-Methylbutanoic acid [periplasm] -> Sodium [cytosol] + 3-Methylbutanoic acid [cytosol] | several | - | WP_030427981.1 | -
4-hydroxybenzoaldehyde transport in via proton symport  (periplasm) | H+ [periplasm] + 4-Hydroxybenzaldehyde [periplasm] -> H+ [cytosol] + 4-Hydroxybenzaldehyde [cytosol] | several | - | - | -
4 hydroxyphenylacetate transport in via proton symport periplasm | H+ [periplasm] + 4-Hydroxyphenylacetate [periplasm] -> H+ [cytosol] + 4-Hydroxyphenylacetate [cytosol] | several | - | WP_030429840.1 or WP_043811828.1 | -
4-hydroxy-L-threonine transport | H+ [periplasm] + 4-Hydroxy-L-threonine [periplasm] <-> 4-Hydroxy-L-threonine [cytosol] + H+ [cytosol] | several | - | - | -
N-acetylneuraminate proton symport (periplasm) | N-Acetylneuraminate [periplasm] + H+ [periplasm] -> N-Acetylneuraminate [cytosol] + H+ [cytosol] | several | - | WP_030428336.1 | -
Acetate reversible transport via proton symport (periplasm) | Acetate [periplasm] + H+ [periplasm] <-> Acetate [cytosol] + H+ [cytosol] | several | - | WP_030427981.1 or WP_052407586.1 | -
Na+/Acetate symport (periplasm) | Acetate [periplasm] + Sodium [periplasm] <-> Acetate [cytosol] + Sodium [cytosol] | several | - | WP_030427981.1 or WP_052406986.1 | -
Adenosine transport in via proton symport (periplasm) | Adenosine [periplasm] + H+ [periplasm] <-> Adenosine [cytosol] + H+ [cytosol] | several | - | - | -
2-oxoglutarate reversible transport via symport (periplasm) | 2-Oxoglutarate [periplasm] + H+ [periplasm] <-> 2-Oxoglutarate [cytosol] + H+ [cytosol] | several | - | WP_030431206.1 or WP_083383620.1 | -
D-alanyl-D-alanine (DalaDala) transport via ABC system (periplasm) | ATP [cytosol] + H2O [cytosol] + D-Alanyl-D-alanine [periplasm] -> ADP [cytosol] + D-Alanyl-D-alanine [cytosol] + H+ [cytosol] + Phosphate [cytosol] | several | - | (WP_030427772.1 and WP_030428145.1 and WP_030432855.1 and WP_052407249.1 and WP_081900182.1) or (WP_030428143.1 and WP_030428144.1 and WP_030428145.1 and WP_030428146.1 and WP_043810734.1) | -
L-alanine transport in via proton symport (periplasm) | L-Alanine [periplasm] + H+ [periplasm] -> L-Alanine [cytosol] + H+ [cytosol] | several | - | WP_081900364.1 | -
L-arginine transport via ABC system (periplasm) | ATP [cytosol] + H2O [cytosol] + L-Arginine [periplasm] -> ADP [cytosol] + L-Arginine [cytosol] + H+ [cytosol] + Phosphate [cytosol] | several | 3.6.3.21 | WP_030429876.1 and WP_030429877.1 | -
L-asparagine reversible transport via proton symport (periplasm) | L-Asparagine [periplasm] + H+ [periplasm] <-> L-Asparagine [cytosol] + H+ [cytosol] | several | - | WP_081900370.1 | -
Arsenite transporter via sodium antiport (periplasm) | Arsenite [cytosol] + Sodium [periplasm] -> Sodium [cytosol] + Arsenite [periplasm] | several | - | WP_030432886.1 | -
Aspartate transport via proton symport (2 H) (periplasm) | L-Aspartate [periplasm] + 2 H+ [periplasm] -> L-Aspartate [cytosol] + 2 H+ [cytosol] | several | - | WP_052407586.1 | -
L-aspartate transport in via proton symport (periplasm) | L-Aspartate [periplasm] + H+ [periplasm] -> L-Aspartate [cytosol] + H+ [cytosol] | several | - | WP_081899982.1 | -
Beta-alanine transport in via proton symport (periplasm) | Beta-Alanine [periplasm] + H+ [periplasm] -> Beta-Alanine [cytosol] + H+ [cytosol] | several | - | WP_081900364.1 | -
Butyrate transport via proton symport, reversible (periplasm) | Butyrate (n-C4:0) [periplasm] + H+ [periplasm] <-> Butyrate (n-C4:0) [cytosol] + H+ [cytosol] | several | - | WP_030427981.1 or WP_030428268.1 | -
Butyrate transport via sodium symport (periplasm) | Butyrate (n-C4:0) [periplasm] + Sodium [periplasm] -> Butyrate (n-C4:0) [cytosol] + Sodium [cytosol] | several | - | WP_030427981.1 | -
Benzyl alcohol transport in via proton symport (periplasm) | H+ [periplasm] + Benzyl alcohol [periplasm] -> H+ [cytosol] + Benzyl alcohol [cytosol] | several | - | - | -
Benzoate transport in via proton symport (periplasm) | H+ [periplasm] + Benzoate [periplasm] -> H+ [cytosol] + Benzoate [cytosol] | several | - | WP_052407586.1 or WP_052407833.1 | -
Calcium transport via ABC system (periplasm) | ATP [cytosol] + H2O [cytosol] + Calcium [periplasm] -> ADP [cytosol] + Calcium [cytosol] + H+ [cytosol] + Phosphate [cytosol] | several | 3.6.3.8 | WP_030429513.1 | -
Cellobiose transport via PEPPyr PTS | Phosphoenolpyruvate [cytosol] + Cellobiose [extracellular space] -> Pyruvate [cytosol] + 6pgg c [cytosol] | several | - | - | -
Pyruvate reversible transport via proton symport (periplasm) | H+ [periplasm] + Pyruvate [periplasm] <-> H+ [cytosol] + Pyruvate [cytosol] | several | - | WP_030427981.1 | -
L-Cysteinylglycine (Cys-Gly) transport via ABC system (periplasm) | ATP [cytosol] + H2O [cytosol] + Cys-Gly [periplasm] -> ADP [cytosol] + Cys-Gly [cytosol] + H+ [cytosol] + Phosphate [cytosol] | several | - | WP_030428143.1 and WP_030428144.1 and WP_030428145.1 and WP_030428146.1 and WP_043810734.1 | -
Choline transport via ABC system (periplasm) | ATP [cytosol] + H2O [cytosol] + Choline [periplasm] -> ADP [cytosol] + Choline [cytosol] + H+ [cytosol] + Phosphate [cytosol] | several | - | WP_030427928.1 and WP_030427929.1 and WP_081900124.1 | -
Cytidine transport in via proton symport (periplasm) | Cytidine [periplasm] + H+ [periplasm] <-> Cytidine [cytosol] + H+ [cytosol] | several | - | - | -
Deoxyadenosine transport in via proton symport (periplasm) | Deoxyadenosine [periplasm] + H+ [periplasm] -> Deoxyadenosine [cytosol] + H+ [cytosol] | several | - | - | -
D-alanine transport in via proton symport (periplasm) | D-Alanine [periplasm] + H+ [periplasm] -> D-Alanine [cytosol] + H+ [cytosol] | several | - | WP_081900364.1 | -
D-arabinose transport via proton antiport (periplasm) | H+ [periplasm] + D Arabinose [cytosol] -> H+ [cytosol] + D Arabinose [periplasm] | several | - | WP_030427822.1 or WP_043813328.1 | -
Deoxyguanosine transport in via proton symport (periplasm) | Deoxyguanosine [periplasm] + H+ [periplasm] -> Deoxyguanosine [cytosol] + H+ [cytosol] | several | - | - | -
D-serine transport in via proton symport (periplasm) | H+ [periplasm] + D-Serine [periplasm] -> H+ [cytosol] + D-Serine [cytosol] | several | - | WP_081900364.1 | -
Fatty-acid--CoA ligase (butanoate transport via vectoral Co-A coupling) | ATP [cytosol] + Coenzyme A [cytosol] + Butyrate (n-C4:0) [periplasm] + H+ [periplasm] -> AMP [cytosol] + Butanoyl-CoA [cytosol] + H+ [cytosol] + Diphosphate [cytosol] | several | - | WP_030428041.1 | -
Fatty-acid--CoA ligase (isovalerate transport via vectoral Co-A coupling) | ATP [cytosol] + Coenzyme A [cytosol] + H+ [periplasm] + 3-Methylbutanoic acid [periplasm] -> AMP [cytosol] + H+ [cytosol] + Diphosphate [cytosol] + Isovaleryl-CoA [cytosol] | several | - | WP_030428041.1 | -
Iron (III) transport via ABC system (GTP) (periplasm) | GTP [cytosol] + H2O [cytosol] + Fe3+ [periplasm] -> Fe3+ [cytosol] + GDP [cytosol] + H+ [cytosol] + Phosphate [cytosol] | several | - | WP_030426374.1 | -
Enterochelin transport2 via ABC system periplasm | ATP [cytosol] + Enterochelin [cytosol] + H2O [cytosol] -> ADP [cytosol] + H+ [cytosol] + Phosphate [cytosol] + Enterochelin [periplasm] | several | - | WP_052406753.1 | -
Enterochelin transport (secretion) | Enterochelin [cytosol] + H+ [periplasm] -> H+ [cytosol] + Enterochelin [periplasm] | several | - | WP_030432312.1 or WP_081899964.1 | -
Fumarate transport via proton symport (2 H) (periplasm) | Fumarate [periplasm] + 2 H+ [periplasm] -> Fumarate [cytosol] + 2 H+ [cytosol] | several | - | WP_052407586.1 | -
Succinate:fumarate antiporter (periplasm) | Succinate [cytosol] + Fumarate [periplasm] <-> Fumarate [cytosol] + Succinate [periplasm] | several | - | - | -
Succinate transport via proton symport (2 H) (periplasm) | 2 H+ [periplasm] + Succinate [periplasm] -> 2 H+ [cytosol] + Succinate [cytosol] | several | - | WP_052407586.1 | -
Sn-glycerol-3-phosphoethanolamine transport via ABC system (periplasm) | ATP [cytosol] + H2O [cytosol] + Sn-Glycero-3-phosphoethanolamine [periplasm] -> ADP [cytosol] + Sn-Glycero-3-phosphoethanolamine [cytosol] + H+ [cytosol] + Phosphate [cytosol] | several | - | (WP_030429751.1 and WP_030429774.1 and WP_030430989.1 and WP_030431096.1) or (WP_030429751.1 and WP_030429774.1 and WP_030430989.1 and WP_030431432.1) | -
Sn-glycerol-3-phosphoglycerol transport via ABC system (periplasm) | ATP [cytosol] + H2O [cytosol] + Glycerophosphoglycerol [periplasm] -> ADP [cytosol] + Glycerophosphoglycerol [cytosol] + H+ [cytosol] + Phosphate [cytosol] | several | - | (WP_030429751.1 and WP_030429774.1 and WP_030430989.1 and WP_030431096.1) or (WP_030429751.1 and WP_030429774.1 and WP_030430989.1 and WP_030431432.1) | -
D-galactose transport via ABC system (periplasm) | ATP [cytosol] + H2O [cytosol] + D-Galactose [periplasm] -> ADP [cytosol] + D-Galactose [cytosol] + H+ [cytosol] + Phosphate [cytosol] | several | 3.6.3.17 | (WP_030431302.1 and WP_030431303.1 and WP_030431304.1 and WP_030431305.1) or (WP_030431302.1 and WP_030431304.1 and WP_030431305.1 and WP_030431850.1) | -
D-galactose transport in via proton symport (periplasm) | D-Galactose [periplasm] + H+ [periplasm] -> D-Galactose [cytosol] + H+ [cytosol] | several | - | WP_030431725.1 | -
D-gluconate transport via proton symport, reversible (periplasm) | D-Gluconate [periplasm] + H+ [periplasm] <-> D-Gluconate [cytosol] + H+ [cytosol] | several | - | WP_030431932.1 | -
D-glucose transport in via proton symport (periplasm) | D-Glucose [periplasm] + H+ [periplasm] -> D-Glucose [cytosol] + H+ [cytosol] | several | - | WP_030431725.1 | -
D-glucuronate transport via proton symport, reversible (periplasm) | D-Glucuronate [periplasm] + H+ [periplasm] <-> D-Glucuronate [cytosol] + H+ [cytosol] | several | - | WP_063766583.1 | -
L-glutamate transport via proton symport, reversible (periplasm) | L-Glutamate [periplasm] + H+ [periplasm] <-> L-Glutamate [cytosol] + H+ [cytosol] | several | - | WP_081899982.1 | -
Sn-Glycerol 3-phosphate transport via ABC system (periplasm) | ATP [cytosol] + H2O [cytosol] + Glycerol 3-phosphate [periplasm] -> ADP [cytosol] + Glycerol 3-phosphate [cytosol] + H+ [cytosol] + Phosphate [cytosol] | several | 3.6.3.20 | (WP_030429751.1 and WP_030429774.1 and WP_030430989.1 and WP_030431096.1) or (WP_030429751.1 and WP_030429774.1 and WP_030430989.1 and WP_030431432.1) | -
Glycolate transport via proton symport, reversible (periplasm) | Glycolate [periplasm] + H+ [periplasm] <-> Glycolate [cytosol] + H+ [cytosol] | several | - | - | -
Glycolate transport via sodium symport (periplasm) | Glycolate [periplasm] + Sodium [periplasm] -> Glycolate [cytosol] + Sodium [cytosol] | several | - | WP_052406986.1 | -
Glycine transport in via proton symport (periplasm) | Glycine [periplasm] + H+ [periplasm] -> Glycine [cytosol] + H+ [cytosol] | several | - | WP_081900364.1 | -
Guanosine transport in via proton symport (periplasm) | Guanosine [periplasm] + H+ [periplasm] -> Guanosine [cytosol] + H+ [cytosol] | several | - | - | -
H2O transport via diffusion (periplasm) | H2O [periplasm] <-> H2O [cytosol] | several | - | WP_052408146.1 (can also be spontaneous) | -
3-hydroxycinnamic acid transport via proton symport, reversible (periplasm) | 3-hydroxycinnamic acid [periplasm] + H+ [periplasm] <-> 3-hydroxycinnamic acid [cytosol] + H+ [cytosol] | several | - | WP_081900766.1 | -
Hexanoate transport via proton symport, reversible (periplasm) | H+ [periplasm] + Hexanoate (n-C6:0) [periplasm] <-> H+ [cytosol] + Hexanoate (n-C6:0) [cytosol] | several | - | WP_030428268.1 | -
L-histidine transport via ABC system (periplasm) | ATP [cytosol] + H2O [cytosol] + L-Histidine [periplasm] -> ADP [cytosol] + H+ [cytosol] + L-Histidine [cytosol] + Phosphate [cytosol] | several | 3.6.3.21 | WP_030429876.1 and WP_030429877.1 | -
L-histidine reversible transport via proton symport (periplasm) | H+ [periplasm] + L-Histidine [periplasm] <-> H+ [cytosol] + L-Histidine [cytosol] | several | - | WP_081900364.1 | -
3-(3-hydroxyphenyl)propionate transport via proton symport, reversible (periplasm) | 3-(3-hydroxy-phenyl)propionate [periplasm] + H+ [periplasm] <-> 3-(3-hydroxy-phenyl)propionate [cytosol] + H+ [cytosol] | several | - | WP_081900766.1 | -
Na+/myo-inositol symporter (periplasm) | Myo-Inositol [periplasm] + Sodium [periplasm] -> Myo-Inositol [cytosol] + Sodium [cytosol] | several | - | WP_030428962.1 | -
Lactose transport via proton aniport (periplasm) | Lactose [cytosol] + H+ [periplasm] -> H+ [cytosol] + Lactose [periplasm] | several | - | WP_030427822.1 | -
D-Malate transport via proton symport (2 H) (periplasm) | 2 H+ [periplasm] + D-Malate [periplasm] -> 2 H+ [cytosol] + D-Malate [cytosol] | several | - | WP_052407586.1 | -
Malate transport via proton symport (2 H) (periplasm) | 2 H+ [periplasm] + L-Malate [periplasm] -> 2 H+ [cytosol] + L-Malate [cytosol] | several | - | WP_052407586.1 | -
S-methylmethionine permease (periplasm) | H+ [periplasm] + S-Methyl-L-methionine [periplasm] -> H+ [cytosol] + S-Methyl-L-methionine [cytosol] | several | - | WP_081900364.1 | -
Manganese (Mn+2) transport in via proton symport (periplasm) | H+ [periplasm] + Mn2+ [periplasm] -> H+ [cytosol] + Mn2+ [cytosol] | several | - | WP_030429508.1 and WP_030429509.1 and WP_043811428.1 | -
Oxaloacetate transport via proton symport 2 H  periplasm | 2 H+ [periplasm] + Oxaloacetate [periplasm] -> 2 H+ [cytosol] + Oxaloacetate [cytosol] | several | - | WP_043814134.1 or WP_052407586.1 | -
Orotate transport via proton symport (2 H) (periplasm) | 2 H+ [periplasm] + Orotate [periplasm] -> 2 H+ [cytosol] + Orotate [cytosol] | several | - | WP_052407586.1 | -
Phosphatidate transport via ABC system (n-C12:0, periplasm) | ATP [cytosol] + H2O [cytosol] + 1,2-didodecanoyl-sn-glycerol 3-phosphate [cytosol] -> ADP [cytosol] + H+ [cytosol] + Phosphate [cytosol] + 1,2-didodecanoyl-sn-glycerol 3-phosphate [periplasm] | several | - | WP_030430252.1 or WP_081900571.1 | -
Phosphatidate transport via ABC system (n-C14:0, periplasm) | ATP [cytosol] + H2O [cytosol] + 1,2-ditetradecanoyl-sn-glycerol 3-phosphate [cytosol] -> ADP [cytosol] + H+ [cytosol] + Phosphate [cytosol] + 1,2-ditetradecanoyl-sn-glycerol 3-phosphate [periplasm] | several | - | WP_030430252.1 or WP_081900571.1 | -
Phosphatidate transport via ABC system (n-C14:1, periplasm) | ATP [cytosol] + H2O [cytosol] + 1,2-ditetradec-7-enoyl-sn-glycerol 3-phosphate [cytosol] -> ADP [cytosol] + H+ [cytosol] + Phosphate [cytosol] + 1,2-ditetradec-7-enoyl-sn-glycerol 3-phosphate [periplasm] | several | - | WP_030430252.1 or WP_081900571.1 | -
Phosphatidate transport via ABC system (n-C16:0, periplasm) | ATP [cytosol] + H2O [cytosol] + 1,2-dihexadecanoyl-sn-glycerol 3-phosphate [cytosol] -> ADP [cytosol] + H+ [cytosol] + Phosphate [cytosol] + 1,2-dihexadecanoyl-sn-glycerol 3-phosphate [periplasm] | several | - | WP_030430252.1 or WP_081900571.1 | -
Phosphatidate transport via ABC system (n-C16:1, periplasm) | ATP [cytosol] + H2O [cytosol] + 1,2-dihexadec-9-enoyl-sn-glycerol 3-phosphate [cytosol] -> ADP [cytosol] + H+ [cytosol] + Phosphate [cytosol] + 1,2-dihexadec-9-enoyl-sn-glycerol 3-phosphate [periplasm] | several | - | WP_030430252.1 or WP_081900571.1 | -
Phosphatidate transport via ABC system (n-C18:0, periplasm) | ATP [cytosol] + H2O [cytosol] + 1,2-dioctadecanoyl-sn-glycerol 3-phosphate [cytosol] -> ADP [cytosol] + H+ [cytosol] + Phosphate [cytosol] + 1,2-dioctadecanoyl-sn-glycerol 3-phosphate [periplasm] | several | - | WP_030430252.1 or WP_081900571.1 | -
Phosphatidate transport via ABC system (n-C18:1, periplasm) | ATP [cytosol] + H2O [cytosol] + 1,2-dioctadec-11-enoyl-sn-glycerol 3-phosphate [cytosol] -> ADP [cytosol] + H+ [cytosol] + Phosphate [cytosol] + 1,2-dioctadec-11-enoyl-sn-glycerol 3-phosphate [periplasm] | several | - | WP_030430252.1 or WP_081900571.1 | -
Phenylacetic acid transport via sodium symport MSF | Sodium [periplasm] + Phenylacetic acid [periplasm] <-> Sodium [cytosol] + Phenylacetic acid [cytosol] | several | - | - | -
Phosphatidylethanolamine transport via ABC system (n-C12:0, periplasm) | ATP [cytosol] + H2O [cytosol] + Phosphatidylethanolamine (didodecanoyl, n-C12:0) [cytosol] -> ADP [cytosol] + H+ [cytosol] + Phosphate [cytosol] + Phosphatidylethanolamine (didodecanoyl, n-C12:0) [periplasm] | several | - | WP_030430252.1 or WP_052407810.1 or WP_081900571.1 | -
Phosphatidylethanolamine transport via ABC system (n-C14:0, periplasm) | ATP [cytosol] + H2O [cytosol] + Phosphatidylethanolamine (ditetradecanoyl, n-C14:0) [cytosol] -> ADP [cytosol] + H+ [cytosol] + Phosphate [cytosol] + Phosphatidylethanolamine (ditetradecanoyl, n-C14:0) [periplasm] | several | - | WP_030430252.1 or WP_081900571.1 | -
Phosphatidylethanolamine transport via ABC system (n-C14:1, periplasm) | ATP [cytosol] + H2O [cytosol] + Phosphatidylethanolamine (ditetradec-7-enoyl, n-C14:1) [cytosol] -> ADP [cytosol] + H+ [cytosol] + Phosphate [cytosol] + Phosphatidylethanolamine (ditetradec-7-enoyl, n-C14:1) [periplasm] | several | - | WP_030430252.1 or WP_081900571.1 | -
Phosphatidylethanolamine transport via ABC system (n-C16:0, periplasm) | ATP [cytosol] + H2O [cytosol] + Phosphatidylethanolamine (dihexadecanoyl, n-C16:0) [cytosol] -> ADP [cytosol] + H+ [cytosol] + Phosphate [cytosol] + Phosphatidylethanolamine (dihexadecanoyl, n-C16:0) [periplasm] | several | - | WP_030430252.1 or WP_052407810.1 or WP_081900571.1 | -
Phosphatidylethanolamine transport via ABC system (n-C16:1, periplasm) | ATP [cytosol] + H2O [cytosol] + Phosphatidylethanolamine (dihexadec-9enoyl, n-C16:1) [cytosol] -> ADP [cytosol] + H+ [cytosol] + Phosphate [cytosol] + Phosphatidylethanolamine (dihexadec-9enoyl, n-C16:1) [periplasm] | several | - | WP_030430252.1 or WP_052407810.1 or WP_081900571.1 | -
Phosphatidylethanolamine transport via ABC system (n-C18:0, periplasm) | ATP [cytosol] + H2O [cytosol] + Phosphatidylethanolamine (dioctadecanoyl, n-C18:0) [cytosol] -> ADP [cytosol] + H+ [cytosol] + Phosphate [cytosol] + Phosphatidylethanolamine (dioctadecanoyl, n-C18:0) [periplasm] | several | - | WP_030430252.1 or WP_052407810.1 or WP_081900571.1 | -
Phosphatidylethanolamine transport via ABC system (n-C18:1, periplasm) | ATP [cytosol] + H2O [cytosol] + Phosphatidylethanolamine (dioctadec-11-enoyl, n-C18:1) [cytosol] -> ADP [cytosol] + H+ [cytosol] + Phosphate [cytosol] + Phosphatidylethanolamine (dioctadec-11-enoyl, n-C18:1) [periplasm] | several | - | WP_030430252.1 or WP_052407810.1 or WP_081900571.1 | -
Phosphatidylglycerol transport via ABC system (n-C12:0, periplasm) | ATP [cytosol] + H2O [cytosol] + Phosphatidylglycerol (didodecanoyl, n-C12:0) [cytosol] -> ADP [cytosol] + H+ [cytosol] + Phosphate [cytosol] + Phosphatidylglycerol (didodecanoyl, n-C12:0) [periplasm] | several | - | WP_030430252.1 or WP_081900571.1 | -
Phosphatidylglycerol transport via ABC system (n-C14:0, periplasm) | ATP [cytosol] + H2O [cytosol] + Phosphatidylglycerol (ditetradecanoyl, n-C14:0) [cytosol] -> ADP [cytosol] + H+ [cytosol] + Phosphate [cytosol] + Phosphatidylglycerol (ditetradecanoyl, n-C14:0) [periplasm] | several | - | WP_030430252.1 or WP_081900571.1 | -
Phosphatidylglycerol transport via ABC system (n-C14:1, periplasm) | ATP [cytosol] + H2O [cytosol] + Phosphatidylglycerol (ditetradec-7-enoyl, n-C14:1) [cytosol] -> ADP [cytosol] + H+ [cytosol] + Phosphate [cytosol] + Phosphatidylglycerol (ditetradec-7-enoyl, n-C14:1) [periplasm] | several | - | WP_030430252.1 or WP_081900571.1 | -
Phosphatidylglycerol transport via ABC system (n-C16:0, periplasm) | ATP [cytosol] + H2O [cytosol] + Phosphatidylglycerol (dihexadecanoyl, n-C16:0) [cytosol] -> ADP [cytosol] + H+ [cytosol] + Phosphate [cytosol] + Phosphatidylglycerol (dihexadecanoyl, n-C16:0) [periplasm] | several | - | WP_030430252.1 or WP_081900571.1 | -
Phosphatidylglycerol transport via ABC system (n-C16:1, periplasm) | ATP [cytosol] + H2O [cytosol] + Phosphatidylglycerol (dihexadec-9-enoyl, n-C16:1) [cytosol] -> ADP [cytosol] + H+ [cytosol] + Phosphate [cytosol] + Phosphatidylglycerol (dihexadec-9-enoyl, n-C16:1) [periplasm] | several | - | WP_030430252.1 or WP_081900571.1 | -
Phosphatidylglycerol transport via ABC system (n-C18:0, periplasm) | ATP [cytosol] + H2O [cytosol] + Phosphatidylglycerol (dioctadecanoyl, n-C18:0) [cytosol] -> ADP [cytosol] + H+ [cytosol] + Phosphate [cytosol] + Phosphatidylglycerol (dioctadecanoyl, n-C18:0) [periplasm] | several | - | WP_030430252.1 or WP_081900571.1 | -
Phosphatidylglycerol transport via ABC system (n-C18:1, periplasm) | ATP [cytosol] + H2O [cytosol] + Phosphatidylglycerol (dioctadec-11-enoyl, n-C18:1) [cytosol] -> ADP [cytosol] + H+ [cytosol] + Phosphate [cytosol] + Phosphatidylglycerol (dioctadec-11-enoyl, n-C18:1) [periplasm] | several | - | WP_030430252.1 or WP_081900571.1 | -
Phosphatidylglycerophosphate transport via ABC system (n-C16:0, periplasm) | ATP [cytosol] + H2O [cytosol] + Phosphatidylglycerophosphate (dihexadecanoyl, n-C16:0) [cytosol] -> ADP [cytosol] + H+ [cytosol] + Phosphate [cytosol] + Phosphatidylglycerophosphate (dihexadecanoyl, n-C16:0) [periplasm] | several | - | WP_030430252.1 or WP_052407810.1 or WP_081900571.1 | -
Protoheme transport via ABC system (periplasm) | ATP [cytosol] + H2O [cytosol] + Protoheme [cytosol] -> ADP [cytosol] + H+ [cytosol] + Phosphate [cytosol] + Protoheme [periplasm] | several | 3.6.3.41 | - | -
L-phenylalanine reversible transport via proton symport (periplasm) | H+ [periplasm] + L-Phenylalanine [periplasm] <-> H+ [cytosol] + L-Phenylalanine [cytosol] | several | - | WP_081900364.1 | -
Inorganic diphosphatase (one proton translocation) (periplasm) | H2O [cytosol] + Diphosphate [cytosol] -> 2 Phosphate [cytosol] + H+ [periplasm] | several | 3.6.1.1 | WP_030428208.1 | -
H+/Propionate symporter (periplasm) | H+ [periplasm] + Propionate (n-C3:0) [periplasm] -> H+ [cytosol] + Propionate (n-C3:0) [cytosol] | several | - | WP_030427981.1 | -
Na+/Propionate symporter (periplasm) | Sodium [periplasm] + Propionate (n-C3:0) [periplasm] -> Sodium [cytosol] + Propionate (n-C3:0) [cytosol] | several | - | WP_030427981.1 | -
L-proline transport via ABC system (periplasm) | ATP [cytosol] + H2O [cytosol] + L-Proline [periplasm] -> ADP [cytosol] + H+ [cytosol] + Phosphate [cytosol] + L-Proline [cytosol] | several | - | WP_030427928.1 and WP_030427929.1 and WP_081900124.1 | -
L-proline reversible transport via proton symport (periplasm) | H+ [periplasm] + L-Proline [periplasm] <-> H+ [cytosol] + L-Proline [cytosol] | several | - | WP_081900364.1 | -
L-Prolinylglycine (Pro-Gly) transport via ABC system (periplasm) | ATP [cytosol] + H2O [cytosol] + L-Prolinylglycine [periplasm] -> ADP [cytosol] + H+ [cytosol] + Phosphate [cytosol] + L-Prolinylglycine [cytosol] | several | - | WP_030428143.1 and WP_030428144.1 and WP_030428145.1 and WP_030428146.1 and WP_043810734.1 | -
Putrescine transport via ABC system (periplasm) | ATP [cytosol] + H2O [cytosol] + Putrescine [periplasm] -> ADP [cytosol] + H+ [cytosol] + Phosphate [cytosol] + Putrescine [cytosol] | several | 3.6.3.31 | WP_030430498.1 and WP_030430500.1 and WP_043812143.1 and WP_081900418.1 | -
Putrescine transport in via proton symport | H+ [periplasm] + Putrescine [periplasm] -> H+ [cytosol] + Putrescine [cytosol] | several | - | WP_052407356.1 | -
Pyruvate transport via sodium symport | Sodium [periplasm] + Pyruvate [periplasm] -> Sodium [cytosol] + Pyruvate [cytosol] | several | - | WP_030427981.1 | -
D-ribose transport via ABC system (periplasm) | ATP [cytosol] + H2O [cytosol] + D-Ribose [periplasm] -> ADP [cytosol] + H+ [cytosol] + Phosphate [cytosol] + D-Ribose [cytosol] | several | 3.6.3.17 | WP_030430305.1 or (WP_030431303.1 and WP_030431304.1 and WP_030431305.1) or (WP_030427843.1 and WP_030427845.1 and WP_030431898.1 and WP_030431899.1) or (WP_030427843.1 and WP_030427845.1 and WP_030431899.1 and WP_030432794.1) or (WP_030431302.1 and WP_030431303.1 and WP_030431304.1 and WP_030431305.1) or (WP_030431302.1 and WP_030431304.1 and WP_030431305.1 and WP_030431850.1) | -
Salmochelin S4 transport via ABC system periplasm | ATP [cytosol] + H2O [cytosol] + Salmochelin-S4 [cytosol] -> ADP [cytosol] + H+ [cytosol] + Phosphate [cytosol] + Salmochelin-S4 [periplasm] | several | - | WP_052406753.1 | -
Salicin transport via PEPPyr  periplasm | Phosphoenolpyruvate [cytosol] + Salicin [periplasm] -> Pyruvate [cytosol] + Salicin 6-phosphate [cytosol] | several | - | - | -
Shikimate transport in via proton symport (periplasm) | H+ [periplasm] + Shikimate [periplasm] -> H+ [cytosol] + Shikimate [cytosol] | several | - | WP_030428446.1 or WP_030430215.1 | -
D Tartrate facilitated transport periplasm | D-tartrate [periplasm] <-> D-tartrate [cytosol] | several | - | - | -
Thymidine transport in via proton symport (periplasm) | H+ [periplasm] + Thymidine [periplasm] <-> H+ [cytosol] + Thymidine [cytosol] | several | - | - | -
L-tryptophan reversible transport via proton symport (periplasm) | H+ [periplasm] + L-Tryptophan [periplasm] <-> H+ [cytosol] + L-Tryptophan [cytosol] | several | - | WP_081900364.1 | -
L-tyrosine reversible transport via proton symport (periplasm) | H+ [periplasm] + L-Tyrosine [periplasm] <-> H+ [cytosol] + L-Tyrosine [cytosol] | several | - | WP_081900364.1 | -
UHBZ1t LPAREN pp RPAREN | H+ [periplasm] + 4-Hydroxybenzoate [periplasm] <-> 4-Hydroxybenzoate [cytosol] + H+ [cytosol] | several | - | WP_030433621.1 | -
Uracil transport in via proton symport (periplasm) | H+ [periplasm] + Uracil [periplasm] -> H+ [cytosol] + Uracil [cytosol] | several | - | WP_030430806.1 | -
Uridine transport in via proton symport (periplasm) | H+ [periplasm] + Uridine [periplasm] <-> H+ [cytosol] + Uridine [cytosol] | several | - | - | -
Xanthosine transport via proton symport (periplasm) | H+ [periplasm] + Xanthosine [periplasm] <-> H+ [cytosol] + Xanthosine [cytosol] | several | - | - | -
L-arabinose transport via proton symport (periplasm) | L-Arabinose [periplasm] + H+ [periplasm] <-> L-Arabinose [cytosol] + H+ [cytosol] | several | - | - | -
L-arabinose transport via proton antiport (periplasm) | L-Arabinose [cytosol] + H+ [periplasm] -> H+ [cytosol] + L-Arabinose [periplasm] | several | - | WP_030427822.1 | -
Arsenate reversible transport via symport (periplasm) | H+ [periplasm] + Arsenate [periplasm] <-> Arsenate [cytosol] + H+ [cytosol] | several | - | - | -
Arsenate transporter via sodium antiport (periplasm) | Arsenate [cytosol] + Sodium [periplasm] -> Sodium [cytosol] + Arsenate [periplasm] | several | - | WP_030432886.1 | -
L-cysteine uptake via ABC system (periplasm) | ATP [cytosol] + H2O [cytosol] + L-Cysteine [periplasm] -> ADP [cytosol] + L-Cysteine [cytosol] + H+ [cytosol] + Phosphate [cytosol] | several | 3.6.3.21 | WP_030427038.1 and WP_030428941.1 and WP_030429877.1 | -
L-cysteine export via facilitated transport | L-Cysteine [cytosol] -> L-Cysteine [periplasm] | several | - | WP_043810072.1 | -
Glutathione export via ABC system (cytoplasm to periplasm) | ATP [cytosol] + Reduced glutathione [cytosol] + H2O [cytosol] -> ADP [cytosol] + H+ [cytosol] + Phosphate [cytosol] + Reduced glutathione [periplasm] | several | - | WP_063766667.1 | -
Reduced glutathione via ABC system (periplasm) | ATP [cytosol] + H2O [cytosol] + Reduced glutathione [periplasm] -> ADP [cytosol] + Reduced glutathione [cytosol] + H+ [cytosol] + Phosphate [cytosol] | several | - | (WP_030427647.1 and WP_030428145.1 and WP_030428352.1 and WP_030430896.1) or (WP_030427647.1 and WP_030428145.1 and WP_030428352.1 and WP_030431881.1) | -
L-lysine transport via ABC system (periplasm) | ATP [cytosol] + H2O [cytosol] + L-Lysine [periplasm] -> ADP [cytosol] + H+ [cytosol] + L-Lysine [cytosol] + Phosphate [cytosol] | several | 3.6.3.21 | WP_030429876.1 and WP_030429877.1 | -
L-lysine transport out via proton antiport (cytoplasm to periplasm) | L-Lysine [cytosol] + H+ [periplasm] -> H+ [cytosol] + L-Lysine [periplasm] | several | - | WP_030426951.1 | -
Melibiose transport in via symport (periplasm) | H+ [periplasm] + Melibiose [periplasm] -> H+ [cytosol] + Melibiose [cytosol] | several | - | - | -
Melibiose transport in via antiport (periplasm) | Melibiose [cytosol] + H+ [periplasm] -> H+ [cytosol] + Melibiose [periplasm] | several | - | WP_030427822.1 | -
L-threonine efflux transport via proton antiport (periplasm) | L-Threonine [cytosol] + H+ [periplasm] -> H+ [cytosol] + L-Threonine [periplasm] | several | - | WP_043814134.1 | -
L-threonine reversible transport via proton symport (periplasm) | H+ [periplasm] + L-Threonine [periplasm] <-> H+ [cytosol] + L-Threonine [cytosol] | several | - | - | -

Subsystem: Transport, Inner Membrane